Gluconeogenesis in Janthinobacterium violaceinigrum

Class: Carbohydrate biosynthesis. Proteins placed by automatic annotation (unreviewed entries).

Member: phosphoenolpyruvate carboxykinase (GTP) (EC 4.1.1.32). Genes: pckG (GCN75_09250, A0A6I1I2L8)
  oxaloacetate + GTP = phosphoenolpyruvate + GDP + CO2 [RHEA:10388]
Member: pyruvate, water dikinase (EC 2.7.9.2). Genes: ppsA (GCN75_15415, A0A6I1IA85)
  pyruvate + ATP + H2O = phosphoenolpyruvate + AMP + phosphate + 2 H(+) [RHEA:11364]
Member: glucose-6-phosphate isomerase (EC 5.3.1.9). Genes: pgi (GCN75_24505, A0A6I1HQS1)
  alpha-D-glucose 6-phosphate = beta-D-fructose 6-phosphate [RHEA:11816]
Member: triose-phosphate isomerase (EC 5.3.1.1). Genes: tpiA (GCN75_14595, A0A6I1HZZ0)
  D-glyceraldehyde 3-phosphate = dihydroxyacetone phosphate [RHEA:18585]
